Protein modification > phosphorylation > protein serine/threonine phosphatase superfamily > PPP Fe-Zn-dependent phosphatase families > PP7-class phosphatase
Eucalyptus grandis, MapMan bin assignment (PLAZA 5.0)

Identifier: 18.4.25.1.6
Parent bin: Protein modification > phosphorylation > protein serine/threonine phosphatase superfamily > PPP Fe-Zn-dependent phosphatase families

Genes assigned to this bin (2):
- LOC104422865 (serine/threonine-protein phosphatase 7)
- LOC104449975 (serine/threonine-protein phosphatase 7)
